Organism: Rattus norvegicus (translated from human by orthology)
Modification: phosphorylation

Substrates and sites (the sources may list a subunit or partner of the modifying enzyme):
Cdk1: Thr14 [KEA; PMID 12912980, 16083285, 9001210, 9268380]

Enzyme: Myt1l